Organism: Litchfieldella anticariensis FP35 = DSM 16096. Proteins placed by automatic annotation (unreviewed entries).

Sub-pathway: spermidine from putrescine
Step 1 of 1: spermidine synthase (EC 2.5.1.16). Genes: speE (L861_05740, S2KFL9)
  S-adenosyl 3-(methylsulfanyl)propylamine + putrescine = S-methyl-5'-thioadenosine + spermidine + H(+) [RHEA:12721]

Pathway: spermidine biosynthesis (amine and polyamine biosynthesis) in Litchfieldella anticariensis FP35 = DSM 16096.
